Peptidoglycan biosynthesis in Acetobacter pasteurianus NBRC 3278

Class: Cell wall biogenesis. Proteins placed by automatic annotation (unreviewed entries).

Member: D-alanine--D-alanine ligase (EC 6.3.2.4). Genes: ddl (NBRC3278_1763, A0A401X481)
  2 D-alanine + ATP = D-alanyl-D-alanine + ADP + phosphate + H(+) [RHEA:11224]
Member: UDP-N-acetylmuramate dehydrogenase (EC 1.3.1.98). Genes: murB (NBRC3278_1762, A0A401X4M8)
  UDP-N-acetyl-alpha-D-muramate + NADP(+) = UDP-N-acetyl-3-O-(1-carboxyvinyl)-alpha-D-glucosamine + NADPH + H(+) [RHEA:12248]
Member: glutamate racemase (EC 5.1.1.3). Genes: murI (NBRC3278_1005, A0A401X277)
  L-glutamate = D-glutamate [RHEA:12813]
Member: UDP-N-acetylmuramoyl-L-alanine--D-glutamate ligase (EC 6.3.2.9). Genes: murD (NBRC3278_1758, A0A401X465)
  UDP-N-acetyl-alpha-D-muramoyl-L-alanine + D-glutamate + ATP = UDP-N-acetyl-alpha-D-muramoyl-L-alanyl-D-glutamate + ADP + phosphate + H(+) [RHEA:16429]
Member: UDP-N-acetylglucosamine 1-carboxyvinyltransferase (EC 2.5.1.7). Genes: murA (NBRC3278_0361, A0A401X0A2)
  phosphoenolpyruvate + UDP-N-acetyl-alpha-D-glucosamine = UDP-N-acetyl-3-O-(1-carboxyvinyl)-alpha-D-glucosamine + phosphate [RHEA:18681]
Member: UDP-N-acetylmuramate--L-alanine ligase (EC 6.3.2.8). Genes: murC (NBRC3278_1761, A0A401X4M0)
  UDP-N-acetyl-alpha-D-muramate + L-alanine + ATP = UDP-N-acetyl-alpha-D-muramoyl-L-alanine + ADP + phosphate + H(+) [RHEA:23372]
Member: UDP-N-acetylmuramoyl-L-alanyl-D-glutamate--2,6-diaminopimelate ligase (EC 6.3.2.13). Genes: murE (NBRC3278_1755, A0A401X473)
  UDP-N-acetyl-alpha-D-muramoyl-L-alanyl-D-glutamate + meso-2,6-diaminopimelate + ATP = UDP-N-acetyl-alpha-D-muramoyl-L-alanyl-gamma-D-glutamyl-meso-2,6-diaminopimelate + ADP + phosphate + H(+) [RHEA:23676]
Member: peptidoglycan glycosyltransferase (EC 2.4.99.28). Genes: mrcA (NBRC3278_0078, A0A401WZI9), rodA (NBRC3278_0083, A0A401WZK9)
  [GlcNAc-(1->4)-Mur2Ac(oyl-L-Ala-gamma-D-Glu-L-Lys-D-Ala-D-Ala)](n)-di-trans,octa-cis-undecaprenyl diphosphate + beta-D-GlcNAc-(1->4)-Mur2Ac(oyl-L-Ala-gamma-D-Glu-L-Lys-D-Ala-D-Ala)-di-trans,octa-cis-undecaprenyl diphosphate = [GlcNAc-(1->4)-Mur2Ac(oyl-L-Ala-gamma-D-Glu-L-Lys-D-Ala-D-Ala)](n+1)-di-trans,octa-cis-undecaprenyl diphosphate + di-trans,octa-cis-undecaprenyl diphosphate + H(+) [RHEA:23708]
Member: UDP-N-acetylmuramoyl-tripeptide--D-alanyl-D-alanine ligase (EC 6.3.2.10). Genes: murF (NBRC3278_1756, A0A401X4G8)
  D-alanyl-D-alanine + UDP-N-acetyl-alpha-D-muramoyl-L-alanyl-gamma-D-glutamyl-meso-2,6-diaminopimelate + ATP = UDP-N-acetyl-alpha-D-muramoyl-L-alanyl-gamma-D-glutamyl-meso-2,6-diaminopimeloyl-D-alanyl-D-alanine + ADP + phosphate + H(+) [RHEA:28374]
Member: phospho-N-acetylmuramoyl-pentapeptide-transferase (EC 2.7.8.13). Genes: mraY (NBRC3278_1757, A0A401X4A4)
  UDP-N-acetyl-alpha-D-muramoyl-L-alanyl-gamma-D-glutamyl-meso-2,6-diaminopimeloyl-D-alanyl-D-alanine + di-trans,octa-cis-undecaprenyl phosphate = di-trans,octa-cis-undecaprenyl diphospho-N-acetyl-alpha-D-muramoyl-L-alanyl-D-glutamyl-meso-2,6-diaminopimeloyl-D-alanyl-D-alanine + UMP [RHEA:28386]
Member: undecaprenyldiphospho-muramoylpentapeptide beta-N-acetylglucosaminyltransferase (EC 2.4.1.227). Genes: murG (NBRC3278_1760, A0A401X4L4)
  di-trans,octa-cis-undecaprenyl diphospho-N-acetyl-alpha-D-muramoyl-L-alanyl-D-glutamyl-meso-2,6-diaminopimeloyl-D-alanyl-D-alanine + UDP-N-acetyl-alpha-D-glucosamine = di-trans,octa-cis-undecaprenyl diphospho-[N-acetyl-alpha-D-glucosaminyl-(1->4)]-N-acetyl-alpha-D-muramoyl-L-alanyl-D-glutamyl-meso-2,6-diaminopimeloyl-D-alanyl-D-alanine + UDP + H(+) [RHEA:31227]
Other members. Genes: dacA (NBRC3278_1082, A0A401X2F7), mviN (NBRC3278_1598, A0A401X3T3)
